Phospholipid metabolism in Mycoplasma miroungirhinis

Class: Lipid metabolism. Proteins placed by automatic annotation (unreviewed entries).

Member: acyl phosphate:glycerol-3-phosphate acyltransferase (EC 2.3.1.275). Genes: plsY (HLA92_03065, A0A6M4JBQ5)
  an acyl phosphate + sn-glycerol 3-phosphate = a 1-acyl-sn-glycero-3-phosphate + phosphate [RHEA:34075]
Member: phosphate acyltransferase (EC 2.3.1.274). Genes: plsX (HLA92_02910, A0A6M4JBI4)
  a fatty acyl-[ACP] + phosphate = an acyl phosphate + holo-[ACP] [RHEA:42292]
